A KEGG organism pathway
Organism: Brachybacterium saurashtrense (Prokaryotes > Bacteria > Actinomycetota > Brachybacterium)
The steps and any description are KEGG's general ones. This genome's genes are matched to them by orthology.

[Reactions]
2,5-Dioxopentanoate => 2-Oxoglutarate. 2,5-Dioxopentanoate + NADP+ + H2O <=> 2-Oxoglutarate + NADPH + H+ (R00264, EC 1.2.1.26). Catalysed by 2,5-dioxopentanoate dehydrogenase: DWV08_06055.
L-Alanine <=> D-Alanine (R00401, EC 5.1.1.1). Catalysed by alanine racemase: alr (DWV08_09080).
D-Alanine => D-Alanyl-D-alanine. ATP + 2 D-Alanine <=> ADP + Orthophosphate + D-Alanyl-D-alanine (R01150, EC 6.3.2.4). Catalysed by D-alanine-D-alanine ligase: DWV08_06670.
D-Glutamine => D-Glutamate. D-Glutamine + H2O <=> D-Glutamate + Ammonia (R01579, EC 3.5.1.2). Catalysed by glutaminase: DWV08_00410, glsA (DWV08_00715); phosphoribosylformylglycinamidine synthase subunit PurQ / glutaminase: DWV08_09170.
D-Glutamate => UDP-N-acetylmuramoyl-L-alanyl-D-glutamate. ATP + UDP-N-acetylmuramoyl-L-alanine + D-Glutamate <=> ADP + Orthophosphate + UDP-N-acetylmuramoyl-L-alanyl-D-glutamate (R02783, EC 6.3.2.9). Catalysed by UDP-N-acetylmuramoylalanine--D-glutamate ligase: DWV08_02670.
N-Acetyl-D-glutamate <=> N-Acetyl-L-glutamate (R13097, EC 5.1.1.25). Catalysed by L-Ala-D/L-Glu epimerase / N-acetyl-D-glutamate racemase: DWV08_15975.
L-Glutamate <=> D-Glutamate (R00260, EC 5.1.1.3). Catalysed by glutamate racemase: DWV08_07470.
LL-2,6-Diaminoheptanedioate <=> meso-2,6-Diaminoheptanedioate (R02735, EC 5.1.1.7). Catalysed by diaminopimelate epimerase: DWV08_02565.
meso-2,6-Diaminoheptanedioate => L-Lysine. meso-2,6-Diaminoheptanedioate <=> L-Lysine + CO2 (R00451, EC 4.1.1.20). Catalysed by diaminopimelate decarboxylase: lysA (DWV08_07095).

This pathway is D-Amino acid metabolism - Brachybacterium saurashtrense.
KEGG pathway bsau00470
Class: Metabolism > Metabolism of other amino acids
